L-leucine biosynthesis in Aspergillus minisclerotigenes

Class: Amino-acid biosynthesis. Proteins placed by automatic annotation (unreviewed entries).

Sub-pathway: L-leucine from 3-methyl-2-oxobutanoate
Step 2 of 4: 3-isopropylmalate dehydratase (EC 4.2.1.33). Genes: BDV30DRAFT_211497 (A0A5N6J265)
  (2R,3S)-3-isopropylmalate = (2S)-2-isopropylmalate [RHEA:32287]
Step 3 of 4: 3-isopropylmalate dehydrogenase (EC 1.1.1.85). Genes: BDV30DRAFT_94011 (A0A5N6J674), BDV30DRAFT_245513 (A0A5N6JEA1)
  (2R,3S)-3-isopropylmalate + NAD(+) = 4-methyl-2-oxopentanoate + CO2 + NADH [RHEA:32271]
